Propanoate degradation in Pseudideonella sakaiensis

Class: Organic acid metabolism. Proteins placed by automatic annotation (unreviewed entries).

Member: aconitate hydratase (EC 4.2.1.3); 2-methylisocitrate dehydratase (EC 4.2.1.99). Genes: ISF6_2434 (A0A0K8P208)
  citrate = D-threo-isocitrate [RHEA:10336]
  (2S,3R)-3-hydroxybutane-1,2,3-tricarboxylate = 2-methyl-cis-aconitate + H2O [RHEA:17941]
